AMP biosynthesis via salvage pathway in Bisbaumannia pacifica

Class: Purine metabolism. Proteins placed by automatic annotation (unreviewed entries).

Sub-pathway: AMP from ADP
Step 1 of 1: adenylate kinase (EC 2.7.4.3). Genes: adk (HPA02_29050, A0A510XB13)
  AMP + ATP = 2 ADP [RHEA:12973]

Sub-pathway: AMP from adenine
Step 1 of 1: adenine phosphoribosyltransferase (EC 2.4.2.7). Genes: apt (HPA02_33460, A0A510XCE7)
  AMP + diphosphate = 5-phospho-alpha-D-ribose 1-diphosphate + adenine [RHEA:16609]
